CDP-diacylglycerol biosynthesis in Haemonchus placei

Class: Phospholipid metabolism. Proteins placed by automatic annotation (unreviewed entries).

Sub-pathway: CDP-diacylglycerol from sn-glycerol 3-phosphate
Step 3 of 3: phosphatidate cytidylyltransferase (EC 2.7.7.41). Genes: HPLM_LOCUS11358 (A0A0N4WJZ6), HPLM_LOCUS9248 (A0A158QMU1)
  a 1,2-diacyl-sn-glycero-3-phosphate + CTP + H(+) = a CDP-1,2-diacyl-sn-glycerol + diphosphate [RHEA:16229]
